Pathway: Oxidative phosphorylation - Myroides albus
KEGG pathway mals00190
Organism: Myroides albus (Prokaryotes > Bacteria > Bacteroidota > Myroides)
Projected from a reference pathway through KEGG orthologs, so not all of it need apply to this organism.
Class: Metabolism > Energy metabolism

## Reactions
- Succinate + Quinone => Fumarate + Hydroquinone. Quinone + Succinate <=> Hydroquinone + Fumarate (R02164, EC 1.3.5.1). Catalysed by succinate dehydrogenase flavoprotein subunit: NWE55_01170, NWE55_08115; succinate dehydrogenase iron-sulfur subunit: NWE55_01165, NWE55_08120; succinate dehydrogenase cytochrome b subunit: NWE55_08110.
- Ubiquinone + NADH + H+ => Ubiquinol + NAD+. Ubiquinone + NADH + H+ + 4 H+ <=> Ubiquinol + NAD+ + 4 H+ (R11945, EC 7.1.1.2). Catalysed by NADH-quinone oxidoreductase subunit A: NWE55_06400; NADH-quinone oxidoreductase subunit B: NWE55_06405; NADH-quinone oxidoreductase subunit C: NWE55_06410; NADH-quinone oxidoreductase subunit D: NWE55_06415; NADH-quinone oxidoreductase subunit E: NWE55_06420; NADH-quinone oxidoreductase subunit F: nuoF (NWE55_06425); NADH-quinone oxidoreductase subunit G: NWE55_06430; NADH-quinone oxidoreductase subunit H: nuoH (NWE55_06435); NADH-quinone oxidoreductase subunit I: NWE55_06440; NADH-quinone oxidoreductase subunit J: NWE55_06445; NADH-quinone oxidoreductase subunit K: nuoK (NWE55_06450); NADH-quinone oxidoreductase subunit L: nuoL (NWE55_06455); NADH-quinone oxidoreductase subunit M: NWE55_06460; NADH-quinone oxidoreductase subunit N: NWE55_06465.

## Other genes on the map
- NWE55_16405: NAD(P)/FAD-dependent oxidoreductase [K03885; EC 1.6.5.9]
- cyoE (NWE55_09720): heme o synthase [K02257; EC 2.5.1.141]
- NWE55_09725: cytochrome c oxidase subunit 3 [K02276; EC 7.1.1.9]
- NWE55_09730: cytochrome c oxidase subunit 3 [K02276; EC 7.1.1.9]
- NWE55_09675: cbb3-type cytochrome c oxidase subunit I [K02274; EC 7.1.1.9]
- NWE55_09670: cytochrome c oxidase subunit II [K02275; EC 7.1.1.9]
- ccoN (NWE55_10915): cytochrome-c oxidase, cbb3-type subunit I [K15862; EC 7.1.1.9]
- NWE55_10920: CcoQ/FixQ family Cbb3-type cytochrome c oxidase assembly chaperone [K00407]
- NWE55_10925: c-type cytochrome [K00406]
- atpA (NWE55_07005): F0F1 ATP synthase subunit alpha [K02111; EC 7.1.2.2, 7.2.2.1]
- atpD (NWE55_06765): F0F1 ATP synthase subunit beta [K02112; EC 7.1.2.2, 7.2.2.1]
- atpG (NWE55_07000): ATP synthase F1 subunit gamma [K02115]
- atpH (NWE55_07010): ATP synthase F1 subunit delta [K02113]
- NWE55_06760: F0F1 ATP synthase subunit epsilon [K02114]
- atpB (NWE55_07025): F0F1 ATP synthase subunit A [K02108]
- NWE55_07015: F0F1 ATP synthase subunit B [K02109]
- atpE (NWE55_07020): ATP synthase F0 subunit C [K02110]
- NWE55_10180: inorganic diphosphatase [K01507; EC 3.6.1.1]
- ppk1 (NWE55_16115): polyphosphate kinase 1 [K00937; EC 2.7.4.1]

## Modules complete in this genome
- Cytochrome c oxidase, cbb3-type (M00156)
- NADH:quinone oxidoreductase, prokaryotes (M00144)
- Cytochrome c oxidase, prokaryotes (M00155)
- F-type ATPase, prokaryotes and chloroplasts (M00157)
